Pathway: Oxidative phosphorylation - Humulus lupulus (common hop)
KEGG pathway hlp00190
Organism: Humulus lupulus (common hop) (Eukaryotes > Plants > Eudicots > Hemp family)
Derived from the reference map by orthology, which does not show that the pathway is active here.
Only part of this genome's gene assignments is listed here.
Class: Metabolism > Energy metabolism

[Reactions]
- Succinate + Quinone => Fumarate + Hydroquinone. Quinone + Succinate <=> Hydroquinone + Fumarate (R02164, EC 1.3.5.1). Catalysed by succinate dehydrogenase (ubiquinone) flavoprotein subunit: 133812617.
- Ubiquinone + NADH + H+ => Ubiquinol + NAD+. Ubiquinone + NADH + H+ + 4 H+ <=> Ubiquinol + NAD+ + 4 H+ (R11945, EC 7.1.1.2). Catalysed by NADH-ubiquinone oxidoreductase chain 6: 133823296; NADH dehydrogenase (ubiquinone) Fe-S protein 1: 133818645; NADH dehydrogenase (ubiquinone) Fe-S protein 3: 133818119; NADH dehydrogenase (ubiquinone) Fe-S protein 8: 133798951; NADH dehydrogenase (ubiquinone) flavoprotein 1: 133831468; NADH dehydrogenase (ubiquinone) flavoprotein 2: 133796426; NAD(P)H-quinone oxidoreductase subunit 6: 133823297; NAD(P)H-quinone oxidoreductase subunit H: 133823295; NAD(P)H-quinone oxidoreductase subunit K: 133830808.
- Ubiquinone + Succinate <=> Ubiquinol + Fumarate (R13223, EC 1.3.5.1). Catalysed by succinate dehydrogenase (ubiquinone) flavoprotein subunit: 133812617.

[Other genes on the map]
- 133834224: ubiquinol-cytochrome c reductase iron-sulfur subunit [K00411; EC 7.1.1.8]
- 133817124: ubiquinol-cytochrome c reductase cytochrome c1 subunit [K00413]
- 133782052: ubiquinol-cytochrome c reductase subunit 6 [K00416]
- 133831350: ubiquinol-cytochrome c reductase subunit 9 [K00419]
- 133812654: soluble inorganic pyrophosphatase 1 [K01507; EC 3.6.1.1]
- 133823101: F-type H+/Na+-transporting ATPase subunit alpha [K02111; EC 7.1.2.2, 7.2.2.1]
- 133804536: F-type H+-transporting ATPase subunit a [K02126]
- 133821840: F-type H+-transporting ATPase subunit beta [K02133; EC 7.1.2.2]
- 133798508: F-type H+-transporting ATPase subunit delta [K02134]
- 133782056: F-type H+-transporting ATPase subunit epsilon [K02135]
- 133830687: F-type H+-transporting ATPase subunit gamma [K02136]
- 133802248: ATP synthase subunit d, mitochondrial-like [K02138]
- 133802596: ATP synthase subunit d, mitochondrial [K02138]
- 133834203: V-type H+-transporting ATPase subunit H [K02144]
- 133822518: V-type H+-transporting ATPase subunit A [K02145; EC 7.1.2.2]
- 133782064: V-type H+-transporting ATPase subunit d [K02146]
- 133787782: V-type H+-transporting ATPase subunit B [K02147]
- 133816991: V-type H+-transporting ATPase subunit C [K02148]
- 133817323: V-type H+-transporting ATPase subunit D [K02149]
- 133778548: V-type H+-transporting ATPase subunit E [K02150]
- 133790742: V-type proton ATPase subunit F-like [K02151]
- 133824443: V-type proton ATPase subunit e1-like [K02153]
- 133805338: V-type proton ATPase 16 kDa proteolipid subunit [K02155]
- 133789275: heme o synthase [K02257; EC 2.5.1.141]
- 133800564: cytochrome c oxidase assembly protein subunit 11 [K02258]
- 133796786: cytochrome c oxidase assembly protein subunit 17 [K02260]
- 133818116: cytochrome c oxidase subunit 3 [K02262]
- 133796343: cytochrome c oxidase subunit 5b [K02265]
- 133807130: cytochrome c oxidase subunit 6a [K02266]
- 133803420: V-type H+-transporting ATPase 21kDa proteolipid subunit [K03661]
- 133807518: NADH dehydrogenase (ubiquinone) Fe-S protein 4 [K03937]
- 133795320: NADH dehydrogenase (ubiquinone) Fe-S protein 5 [K03938]
- 133834227: NADH dehydrogenase (ubiquinone) Fe-S protein 6 [K03939]
- 133777442: NADH dehydrogenase (ubiquinone) 1 alpha subcomplex subunit 1 [K03945]
- 133802561: NADH dehydrogenase (ubiquinone) 1 alpha subcomplex subunit 2 [K03946]
- 133834652: NADH dehydrogenase (ubiquinone) 1 alpha subcomplex subunit 5 [K03949]
- 133798693: NADH dehydrogenase (ubiquinone) 1 alpha subcomplex subunit 6 [K03950]
- 133788905: NADH dehydrogenase (ubiquinone) 1 alpha subcomplex subunit 8 [K03952]
- 133784122: NADH dehydrogenase (ubiquinone) 1 alpha subcomplex subunit 9 [K03953]
- 133803640: acyl carrier protein 1, mitochondrial [K03955]
- 133824278: NADH dehydrogenase (ubiquinone) 1 beta subcomplex subunit 7 [K03963]
- 133781832: NADH dehydrogenase (ubiquinone) 1 beta subcomplex subunit 9 [K03965]
- 133831739: NADH dehydrogenase (ubiquinone) 1 beta subcomplex subunit 10 [K03966]
- 133803499: cytochrome c [K08738]
- 133798760: NADH dehydrogenase (ubiquinone) 1 alpha subcomplex subunit 12 [K11352]
- 133819726: NADH dehydrogenase (ubiquinone) 1 alpha subcomplex subunit 13 [K11353]
